Organism: Allium sativum
Source: MapMan bin assignment (PLAZA 5.0)

Genes assigned to this bin (3):
- Asa2G05121
- Asa5G03022
- Asa5G03023

MapMan bin: Protein biosynthesis > organelle machinery > mitochondrial ribosome > large ribosomal subunit proteome > component mtRPL17
Identifier: 17.7.1.1.16
Parent bin: Protein biosynthesis > organelle machinery > mitochondrial ribosome > large ribosomal subunit proteome
